PEQU_26735 targets (part 1 of 2)
Phalaenopsis equestris, PlantRegMap

Genes with the motif in their promoter (2874):
PEQU_06503, PEQU_28749, PEQU_26729, PEQU_33459, PEQU_24973, PEQU_07795, PEQU_04928, PEQU_14874, PEQU_04651, PEQU_12326, PEQU_28676, PEQU_03823, PEQU_08173, PEQU_18657, PEQU_17184, PEQU_32757, PEQU_38752, PEQU_04040, PEQU_16805, PEQU_08440, PEQU_35664, PEQU_12667, PEQU_10638, PEQU_01256, PEQU_41603,
PEQU_37898, PEQU_03124, PEQU_30569, PEQU_13374, PEQU_03735, PEQU_28672, PEQU_20546, PEQU_36492, PEQU_03616, PEQU_16673, PEQU_08838, PEQU_05482, PEQU_17734, PEQU_19319, PEQU_25768, PEQU_05252, PEQU_41387, PEQU_08253, PEQU_04903, PEQU_15361, PEQU_16211, PEQU_23689, PEQU_19762, PEQU_01845, PEQU_41333,
PEQU_12321, PEQU_16106, PEQU_37093, PEQU_31715, PEQU_19428, PEQU_14255, PEQU_30101, PEQU_30980, PEQU_03235, PEQU_10228, PEQU_13794, PEQU_30718, PEQU_27911, PEQU_04033, PEQU_02712, PEQU_19818, PEQU_17606, PEQU_26119, PEQU_01147, PEQU_02136, PEQU_17961, PEQU_10150, PEQU_07076, PEQU_17289, PEQU_41555,
PEQU_33611, PEQU_25915, PEQU_01647, PEQU_35662, PEQU_19610, PEQU_04890, PEQU_13686, PEQU_12930, PEQU_20220, PEQU_16992, PEQU_19661, PEQU_07226, PEQU_00201, PEQU_33685, PEQU_14465, PEQU_01607, PEQU_39808, PEQU_11864, PEQU_00566, PEQU_04756, PEQU_14072, PEQU_14628, PEQU_22135, PEQU_29931, PEQU_03869,
PEQU_27956, PEQU_39576, PEQU_18016, PEQU_16705, PEQU_35836, PEQU_12378, PEQU_03843, PEQU_08008, PEQU_16722, PEQU_07521, PEQU_19564, PEQU_01675, PEQU_37737, PEQU_33792, PEQU_04206, PEQU_11335, PEQU_23281, PEQU_05505, PEQU_00054, PEQU_13056, PEQU_23190, PEQU_22147, PEQU_21403, PEQU_36814, PEQU_22907,
PEQU_12773, PEQU_15183, PEQU_08251, PEQU_12796, PEQU_16970, PEQU_41610, PEQU_25109, PEQU_10009, PEQU_25481, PEQU_18388, PEQU_22858, PEQU_02574, PEQU_36685, PEQU_00692, PEQU_00263, PEQU_12338, PEQU_06273, PEQU_27454, PEQU_30740, PEQU_08672, PEQU_26645, PEQU_04722, PEQU_21870, PEQU_30646, PEQU_12323,
PEQU_27785, PEQU_39075, PEQU_33128, PEQU_39747, PEQU_09863, PEQU_30458, PEQU_26937, PEQU_04539, PEQU_19467, PEQU_14427, PEQU_38284, PEQU_32303, PEQU_23151, PEQU_32067, PEQU_20369, PEQU_19715, PEQU_32079, PEQU_12217, PEQU_22687, PEQU_13214, PEQU_41171, PEQU_32623, PEQU_17258, PEQU_22294, PEQU_08657,
PEQU_41985, PEQU_11352, PEQU_23957, PEQU_06382, PEQU_19961, PEQU_35022, PEQU_30967, PEQU_28337, PEQU_41041, PEQU_15914, PEQU_14349, PEQU_15115, PEQU_15755, PEQU_20581, PEQU_14894, PEQU_21810, PEQU_28885, PEQU_10271, PEQU_38553, PEQU_14614, PEQU_28842, PEQU_37409, PEQU_00833, PEQU_32137, PEQU_27755,
PEQU_20453, PEQU_36994, PEQU_26071, PEQU_19649, PEQU_36567, PEQU_16986, PEQU_04570, PEQU_00128, PEQU_17760, PEQU_14742, PEQU_37211, PEQU_18225, PEQU_39362, PEQU_26934, PEQU_37301, PEQU_12335, PEQU_08240, PEQU_36250, PEQU_07657, PEQU_13528, PEQU_02473, PEQU_09357, PEQU_10991, PEQU_08658, PEQU_04581,
PEQU_34274, PEQU_08894, PEQU_38312, PEQU_35672, PEQU_41414, PEQU_30033, PEQU_33001, PEQU_30546, PEQU_19590, PEQU_17247, PEQU_11956, PEQU_27708, PEQU_35922, PEQU_12898, PEQU_16918, PEQU_16032, PEQU_03162, PEQU_02538, PEQU_02264, PEQU_28509, PEQU_07690, PEQU_01643, PEQU_26445, PEQU_08320, PEQU_39349,
PEQU_00047, PEQU_14561, PEQU_10777, PEQU_27545, PEQU_00420, PEQU_37179, PEQU_17304, PEQU_35762, PEQU_30244, PEQU_07061, PEQU_09233, PEQU_23974, PEQU_38498, PEQU_38525, PEQU_13390, PEQU_38072, PEQU_22750, PEQU_26411, PEQU_26450, PEQU_26059, PEQU_00319, PEQU_41576, PEQU_14540, PEQU_24230, PEQU_08098,
PEQU_17273, PEQU_01639, PEQU_29205, PEQU_28630, PEQU_36015, PEQU_07612, PEQU_09389, PEQU_34454, PEQU_06945, PEQU_23635, PEQU_39476, PEQU_08546, PEQU_32547, PEQU_07539, PEQU_07921, PEQU_24143, PEQU_29485, PEQU_36231, PEQU_30010, PEQU_32107, PEQU_33670, PEQU_11612, PEQU_36005, PEQU_35775, PEQU_19137,
PEQU_06999, PEQU_35280, PEQU_24009, PEQU_18627, PEQU_37821, PEQU_09871, PEQU_28674, PEQU_18096, PEQU_40116, PEQU_32911, PEQU_23605, PEQU_21926, PEQU_34960, PEQU_14944, PEQU_25468, PEQU_11233, PEQU_34981, PEQU_11100, PEQU_10859, PEQU_17782, PEQU_05871, PEQU_14798, PEQU_02976, PEQU_40424, PEQU_36513,
PEQU_06104, PEQU_04659, PEQU_35660, PEQU_13277, PEQU_02470, PEQU_18194, PEQU_35851, PEQU_01000, PEQU_11366, PEQU_03365, PEQU_39522, PEQU_26194, PEQU_15203, PEQU_20212, PEQU_20004, PEQU_15088, PEQU_29445, PEQU_37655, PEQU_19502, PEQU_41707, PEQU_29292, PEQU_02799, PEQU_05790, PEQU_06087, PEQU_10442,
PEQU_03381, PEQU_29820, PEQU_35281, PEQU_38844, PEQU_10096, PEQU_26731, PEQU_01432, PEQU_35835, PEQU_19442, PEQU_14784, PEQU_23381, PEQU_05022, PEQU_38129, PEQU_33572, PEQU_39367, PEQU_03623, PEQU_19685, PEQU_10341, PEQU_06312, PEQU_38792, PEQU_16147, PEQU_40889, PEQU_03215, PEQU_40648, PEQU_37143,
PEQU_29821, PEQU_09220, PEQU_09019, PEQU_16289, PEQU_07307, PEQU_36887, PEQU_03681, PEQU_13948, PEQU_33205, PEQU_21902, PEQU_39859, PEQU_18008, PEQU_28088, PEQU_28295, PEQU_16543, PEQU_04934, PEQU_24808, PEQU_28440, PEQU_14128, PEQU_04386, PEQU_22737, PEQU_04334, PEQU_27939, PEQU_04806, PEQU_41062,
PEQU_37742, PEQU_21760, PEQU_12332, PEQU_05496, PEQU_01880, PEQU_24936, PEQU_25833, PEQU_25207, PEQU_01085, PEQU_16687, PEQU_19357, PEQU_12992, PEQU_16636, PEQU_27744, PEQU_33994, PEQU_02806, PEQU_00472, PEQU_16265, PEQU_25857, PEQU_13798, PEQU_41285, PEQU_30414, PEQU_27467, PEQU_21812, PEQU_13526,
PEQU_13099, PEQU_34666, PEQU_40578, PEQU_10862, PEQU_05054, PEQU_29756, PEQU_06944, PEQU_01957, PEQU_09523, PEQU_42225, PEQU_31674, PEQU_29596, PEQU_13550, PEQU_34941, PEQU_38219, PEQU_03323, PEQU_30301, PEQU_31013, PEQU_10752, PEQU_41055, PEQU_36716, PEQU_05651, PEQU_02356, PEQU_29658, PEQU_01666,
PEQU_09962, PEQU_13220, PEQU_41164, PEQU_07809, PEQU_38975, PEQU_38168, PEQU_19131, PEQU_19593, PEQU_01757, PEQU_36800, PEQU_16881, PEQU_24949, PEQU_31633, PEQU_12923, PEQU_21862, PEQU_10912, PEQU_26459, PEQU_38172, PEQU_32930, PEQU_21914, PEQU_25029, PEQU_08462, PEQU_14900, PEQU_40380, PEQU_20682,
PEQU_01421, PEQU_20884, PEQU_19335, PEQU_04200, PEQU_11481, PEQU_10051, PEQU_34018, PEQU_12827, PEQU_25191, PEQU_34921, PEQU_05458, PEQU_14095, PEQU_06317, PEQU_13184, PEQU_07330, PEQU_08737, PEQU_07039, PEQU_09193, PEQU_24857, PEQU_27470, PEQU_37856, PEQU_04049, PEQU_23311, PEQU_06406, PEQU_15131,
PEQU_24782, PEQU_10037, PEQU_25049, PEQU_12687, PEQU_35933, PEQU_05811, PEQU_04516, PEQU_05341, PEQU_11311, PEQU_12906, PEQU_16720, PEQU_18527, PEQU_42246, PEQU_15290, PEQU_07318, PEQU_38365, PEQU_25746, PEQU_08857, PEQU_28733, PEQU_40951, PEQU_03729, PEQU_07417, PEQU_32665, PEQU_11659, PEQU_31495,
PEQU_40275, PEQU_07074, PEQU_18652, PEQU_36609, PEQU_04769, PEQU_25217, PEQU_02158, PEQU_08358, PEQU_39795, PEQU_25763, PEQU_20551, PEQU_05784, PEQU_07003, PEQU_13403, PEQU_11506, PEQU_10110, PEQU_15490, PEQU_05223, PEQU_07900, PEQU_13639, PEQU_10691, PEQU_23587, PEQU_02915, PEQU_41922, PEQU_05072,
PEQU_13651, PEQU_11235, PEQU_02790, PEQU_41552, PEQU_09591, PEQU_35386, PEQU_09384, PEQU_15094, PEQU_13669, PEQU_42132, PEQU_28055, PEQU_02429, PEQU_39728, PEQU_15909, PEQU_11320, PEQU_17141, PEQU_31096, PEQU_08975, PEQU_24817, PEQU_12313, PEQU_24802, PEQU_11909, PEQU_34060, PEQU_03418, PEQU_28370,
PEQU_26378, PEQU_06959, PEQU_03648, PEQU_16919, PEQU_26966, PEQU_08730, PEQU_28659, PEQU_16840, PEQU_20940, PEQU_25672, PEQU_19703, PEQU_13320, PEQU_37993, PEQU_31631, PEQU_03974, PEQU_36476, PEQU_04255, PEQU_19562, PEQU_26087, PEQU_01532, PEQU_01704, PEQU_36954, PEQU_29807, PEQU_13370, PEQU_21435,
PEQU_22417, PEQU_23001, PEQU_24778, PEQU_15779, PEQU_26821, PEQU_16991, PEQU_05714, PEQU_07905, PEQU_23870, PEQU_06474, PEQU_19742, PEQU_16950, PEQU_20895, PEQU_10570, PEQU_39256, PEQU_34447, PEQU_09453, PEQU_41347, PEQU_10356, PEQU_00234, PEQU_00196, PEQU_41117, PEQU_25199, PEQU_37985, PEQU_06629,
PEQU_39851, PEQU_07496, PEQU_04794, PEQU_13547, PEQU_31063, PEQU_16503, PEQU_06815, PEQU_05362, PEQU_00772, PEQU_08347, PEQU_01818, PEQU_22298, PEQU_04213, PEQU_07923, PEQU_06417, PEQU_06436, PEQU_40534, PEQU_33860, PEQU_41942, PEQU_26133, PEQU_19141, PEQU_13844, PEQU_03221, PEQU_09113, PEQU_06149,
PEQU_28727, PEQU_19423, PEQU_20448, PEQU_31842, PEQU_06966, PEQU_12187, PEQU_06035, PEQU_16577, PEQU_23592, PEQU_36309, PEQU_08722, PEQU_09475, PEQU_16313, PEQU_07937, PEQU_39625, PEQU_33458, PEQU_06486, PEQU_10006, PEQU_18949, PEQU_38286, PEQU_37886, PEQU_26286, PEQU_08243, PEQU_09020, PEQU_07188,
PEQU_07754, PEQU_08096, PEQU_36481, PEQU_17587, PEQU_20615, PEQU_01801, PEQU_10251, PEQU_37783, PEQU_32130, PEQU_24103, PEQU_22471, PEQU_34210, PEQU_31699, PEQU_41291, PEQU_28101, PEQU_34801, PEQU_36997, PEQU_32252, PEQU_00554, PEQU_08525, PEQU_24847, PEQU_13585, PEQU_03784, PEQU_40687, PEQU_11411,
PEQU_26170, PEQU_20435, PEQU_40073, PEQU_30418, PEQU_04974, PEQU_05541, PEQU_30378, PEQU_20796, PEQU_37342, PEQU_18247, PEQU_35215, PEQU_17917, PEQU_15262, PEQU_21299, PEQU_39025, PEQU_17349, PEQU_32302, PEQU_13541, PEQU_22008, PEQU_23496, PEQU_23590, PEQU_40987, PEQU_18969, PEQU_15628, PEQU_33037,
PEQU_33215, PEQU_26224, PEQU_25939, PEQU_27764, PEQU_20835, PEQU_09812, PEQU_28725, PEQU_39387, PEQU_33184, PEQU_01419, PEQU_05206, PEQU_35342, PEQU_26864, PEQU_37463, PEQU_22603, PEQU_11295, PEQU_12666, PEQU_18167, PEQU_12221, PEQU_39245, PEQU_30424, PEQU_07803, PEQU_36629, PEQU_33507, PEQU_08686,
PEQU_05414, PEQU_08607, PEQU_19698, PEQU_11982, PEQU_11323, PEQU_10829, PEQU_11248, PEQU_17536, PEQU_02149, PEQU_23688, PEQU_20438, PEQU_36649, PEQU_23237, PEQU_13161, PEQU_08952, PEQU_02267, PEQU_23389, PEQU_15584, PEQU_05031, PEQU_22433, PEQU_30000, PEQU_13219, PEQU_02983, PEQU_31922, PEQU_06839,
PEQU_28724, PEQU_04194, PEQU_11035, PEQU_22321, PEQU_19523, PEQU_39850, PEQU_18094, PEQU_23861, PEQU_40407, PEQU_10698, PEQU_22604, PEQU_09191, PEQU_02550, PEQU_31704, PEQU_08831, PEQU_04212, PEQU_03743, PEQU_00105, PEQU_13204, PEQU_00406, PEQU_20984, PEQU_01974, PEQU_04825, PEQU_36341, PEQU_23246,
PEQU_18987, PEQU_11682, PEQU_15431, PEQU_25119, PEQU_01613, PEQU_23743, PEQU_32592, PEQU_13409, PEQU_18564, PEQU_22916, PEQU_18970, PEQU_06540, PEQU_09842, PEQU_28118, PEQU_04834, PEQU_15424, PEQU_01621, PEQU_10378, PEQU_18237, PEQU_07873, PEQU_08036, PEQU_15241, PEQU_05918, PEQU_01644, PEQU_05734,
PEQU_17053, PEQU_17292, PEQU_34214, PEQU_25336, PEQU_25926, PEQU_18744, PEQU_16035, PEQU_20958, PEQU_28485, PEQU_41183, PEQU_06586, PEQU_33764, PEQU_19650, PEQU_36765, PEQU_12998, PEQU_11361, PEQU_39282, PEQU_02052, PEQU_37048, PEQU_18844, PEQU_02391, PEQU_00486, PEQU_04701, PEQU_17300, PEQU_03227,
PEQU_12327, PEQU_41625, PEQU_04602, PEQU_13998, PEQU_28338, PEQU_30657, PEQU_03937, PEQU_12040, PEQU_31034, PEQU_02348, PEQU_11062, PEQU_17838, PEQU_18355, PEQU_31521, PEQU_14642, PEQU_24812, PEQU_28434, PEQU_00863, PEQU_23171, PEQU_34621, PEQU_18797, PEQU_34646, PEQU_00768, PEQU_09540, PEQU_06858,
PEQU_02850, PEQU_00823, PEQU_04075, PEQU_01009, PEQU_08801, PEQU_06427, PEQU_01560, PEQU_20579, PEQU_14356, PEQU_17649, PEQU_10879, PEQU_06996, PEQU_35936, PEQU_25452, PEQU_38165, PEQU_00727, PEQU_21049, PEQU_13229, PEQU_08473, PEQU_11761, PEQU_17899, PEQU_26250, PEQU_29275, PEQU_16665, PEQU_06793,
PEQU_00957, PEQU_09609, PEQU_36208, PEQU_26080, PEQU_01568, PEQU_07979, PEQU_23013, PEQU_10515, PEQU_17338, PEQU_19743, PEQU_32869, PEQU_22212, PEQU_30441, PEQU_26524, PEQU_10921, PEQU_08103, PEQU_39222, PEQU_24762, PEQU_15143, PEQU_13713, PEQU_09510, PEQU_32112, PEQU_06296, PEQU_09872, PEQU_26993,
PEQU_25914, PEQU_38016, PEQU_01240, PEQU_02791, PEQU_07687, PEQU_03401, PEQU_09141, PEQU_05602, PEQU_07395, PEQU_06377, PEQU_17512, PEQU_34081, PEQU_09819, PEQU_16237, PEQU_34416, PEQU_02405, PEQU_35732, PEQU_12599, PEQU_40099, PEQU_00235, PEQU_09140, PEQU_24336, PEQU_15043, PEQU_28220, PEQU_10939,
PEQU_09793, PEQU_29264, PEQU_01467, PEQU_32324, PEQU_12979, PEQU_20878, PEQU_33605, PEQU_04826, PEQU_06428, PEQU_17941, PEQU_26433, PEQU_08527, PEQU_04437, PEQU_10710, PEQU_10742, PEQU_25185, PEQU_09771, PEQU_04950, PEQU_02856, PEQU_21890, PEQU_12597, PEQU_12686, PEQU_02662, PEQU_07509, PEQU_16588,
PEQU_24950, PEQU_06484, PEQU_09089, PEQU_16266, PEQU_01844, PEQU_08504, PEQU_00101, PEQU_17620, PEQU_23710, PEQU_09423, PEQU_29749, PEQU_17720, PEQU_41311, PEQU_33114, PEQU_04415, PEQU_14741, PEQU_15427, PEQU_19928, PEQU_22817, PEQU_21239, PEQU_31277, PEQU_21811, PEQU_11258, PEQU_27322, PEQU_14930,
PEQU_25836, PEQU_20664, PEQU_39956, PEQU_02036, PEQU_10349, PEQU_32501, PEQU_33796, PEQU_27449, PEQU_22862, PEQU_36459, PEQU_20395, PEQU_02166, PEQU_39863, PEQU_40015, PEQU_40263, PEQU_12598, PEQU_25200, PEQU_14447, PEQU_00806, PEQU_23484, PEQU_28439, PEQU_05151, PEQU_00812, PEQU_20011, PEQU_10908,
PEQU_09504, PEQU_26545, PEQU_05293, PEQU_20447, PEQU_07632, PEQU_11155, PEQU_31099, PEQU_40716, PEQU_06234, PEQU_41926, PEQU_21337, PEQU_12147, PEQU_06606, PEQU_23738, PEQU_14813, PEQU_31520, PEQU_01493, PEQU_20397, PEQU_07038, PEQU_11825, PEQU_25684, PEQU_24367, PEQU_31747, PEQU_04792, PEQU_41835,
PEQU_17657, PEQU_03099, PEQU_28341, PEQU_39900, PEQU_25326, PEQU_12491, PEQU_25797, PEQU_35864, PEQU_25417, PEQU_23284, PEQU_20617, PEQU_27051, PEQU_40935, PEQU_18543, PEQU_41743, PEQU_27119, PEQU_16374, PEQU_02504, PEQU_37539, PEQU_22748, PEQU_02232, PEQU_19493, PEQU_42251, PEQU_18108, PEQU_11002,
PEQU_33329, PEQU_15118, PEQU_06224, PEQU_23224, PEQU_27163, PEQU_14779, PEQU_36552, PEQU_12993, PEQU_01635, PEQU_00448, PEQU_35983, PEQU_16589, PEQU_18267, PEQU_00466, PEQU_39209, PEQU_23154, PEQU_05843, PEQU_15489, PEQU_01878, PEQU_26658, PEQU_29009, PEQU_06172, PEQU_00479, PEQU_37775, PEQU_35064,
PEQU_36388, PEQU_11969, PEQU_15078, PEQU_16702, PEQU_36689, PEQU_15231, PEQU_17336, PEQU_03375, PEQU_32988, PEQU_22307, PEQU_41457, PEQU_02600, PEQU_05984, PEQU_11185, PEQU_39069, PEQU_12031, PEQU_40222, PEQU_21306, PEQU_29022, PEQU_31853, PEQU_16608, PEQU_14799, PEQU_22926, PEQU_13476, PEQU_10147,
PEQU_39090, PEQU_15765, PEQU_10985, PEQU_33328, PEQU_18311, PEQU_00515, PEQU_30601, PEQU_11572, PEQU_24586, PEQU_08102, PEQU_34963, PEQU_16648, PEQU_25057, PEQU_32593, PEQU_01859, PEQU_12292, PEQU_11472, PEQU_11788, PEQU_15513, PEQU_10108, PEQU_12240, PEQU_03877, PEQU_06550, PEQU_31880, PEQU_18592,
PEQU_00376, PEQU_03386, PEQU_30792, PEQU_37146, PEQU_02510, PEQU_18788, PEQU_08732, PEQU_17172, PEQU_38890, PEQU_11084, PEQU_10103, PEQU_18501, PEQU_41182, PEQU_21191, PEQU_12211, PEQU_35731, PEQU_24703, PEQU_10938, PEQU_08846, PEQU_24765, PEQU_23234, PEQU_15727, PEQU_31143, PEQU_21850, PEQU_08411,
PEQU_26481, PEQU_11041, PEQU_39988, PEQU_06688, PEQU_07977, PEQU_00855, PEQU_04239, PEQU_09180, PEQU_06595, PEQU_06045, PEQU_28833, PEQU_08132, PEQU_16617, PEQU_31434, PEQU_21831, PEQU_00653, PEQU_09154, PEQU_36293, PEQU_14790, PEQU_14854, PEQU_34295, PEQU_17771, PEQU_05987, PEQU_16330, PEQU_37164,
PEQU_04721, PEQU_04177, PEQU_20471, PEQU_14850, PEQU_26485, PEQU_15602, PEQU_17900, PEQU_31375, PEQU_15908, PEQU_10970, PEQU_31372, PEQU_06049, PEQU_01114, PEQU_21521, PEQU_02109, PEQU_10311, PEQU_10825, PEQU_08264, PEQU_24831, PEQU_40637, PEQU_11967, PEQU_24944, PEQU_21573, PEQU_10076, PEQU_23857,
PEQU_01772, PEQU_15378, PEQU_02909, PEQU_38448, PEQU_08308, PEQU_09818, PEQU_26855, PEQU_33002, PEQU_42148, PEQU_16928, PEQU_32703, PEQU_17548, PEQU_10175, PEQU_12014, PEQU_05185, PEQU_09582, PEQU_39841, PEQU_06458, PEQU_08362, PEQU_40902, PEQU_21054, PEQU_26343, PEQU_27918, PEQU_38507, PEQU_23279,
PEQU_06069, PEQU_14808, PEQU_09904, PEQU_27598, PEQU_05198, PEQU_39696, PEQU_08007, PEQU_21051, PEQU_06907, PEQU_42231, PEQU_20390, PEQU_27986, PEQU_13401, PEQU_12315, PEQU_05583, PEQU_00388, PEQU_32669, PEQU_27858, PEQU_15724, PEQU_17188, PEQU_13011, PEQU_01346, PEQU_17804, PEQU_38439, PEQU_20864,
PEQU_28671, PEQU_16420, PEQU_18274, PEQU_03001, PEQU_20494, PEQU_02585, PEQU_00283, PEQU_08652, PEQU_16841, PEQU_18643, PEQU_12295, PEQU_05003, PEQU_16263, PEQU_23352, PEQU_21662, PEQU_05974, PEQU_38028, PEQU_36638, PEQU_08474, PEQU_12608, PEQU_17867, PEQU_11324, PEQU_08499, PEQU_39342, PEQU_02146,
PEQU_15404, PEQU_40877, PEQU_07125, PEQU_17608, PEQU_26340, PEQU_01843, PEQU_00991, PEQU_06089, PEQU_17457, PEQU_41100, PEQU_20097, PEQU_17270, PEQU_36619, PEQU_17514, PEQU_24813, PEQU_23754, PEQU_03030, PEQU_13418, PEQU_21858, PEQU_11753, PEQU_28907, PEQU_04360, PEQU_14409, PEQU_07154, PEQU_39718,
PEQU_38177, PEQU_37864, PEQU_10999, PEQU_25183, PEQU_31498, PEQU_12807, PEQU_14701, PEQU_36816, PEQU_18585, PEQU_22769, PEQU_25482, PEQU_01962, PEQU_08260, PEQU_10402, PEQU_10528, PEQU_38173, PEQU_40301, PEQU_41201, PEQU_13396, PEQU_38406, PEQU_13157, PEQU_16549, PEQU_16247, PEQU_31746, PEQU_33869,
PEQU_21293, PEQU_25221, PEQU_33317, PEQU_01592, PEQU_27941, PEQU_16701, PEQU_24125, PEQU_07958, PEQU_08165, PEQU_16593, PEQU_20217, PEQU_40767, PEQU_11991, PEQU_24479, PEQU_06350, PEQU_36530, PEQU_18376, PEQU_00300, PEQU_07643, PEQU_38192, PEQU_23756, PEQU_03673, PEQU_08422, PEQU_07151, PEQU_03419,
PEQU_03175, PEQU_24636, PEQU_11172, PEQU_22688, PEQU_11751, PEQU_19112, PEQU_40671, PEQU_34206, PEQU_09935, PEQU_15258, PEQU_00979, PEQU_05418, PEQU_11959, PEQU_24573, PEQU_30866, PEQU_22352, PEQU_24096, PEQU_23589, PEQU_39138, PEQU_05245, PEQU_39240, PEQU_24962, PEQU_04473, PEQU_31765, PEQU_09568,
PEQU_35010, PEQU_41820, PEQU_14151, PEQU_04254, PEQU_34597, PEQU_35317, PEQU_34566, PEQU_15799, PEQU_29594, PEQU_18552, PEQU_32352, PEQU_25120, PEQU_40692, PEQU_21052, PEQU_09159, PEQU_37416, PEQU_24655, PEQU_26697, PEQU_16776, PEQU_13760, PEQU_15975, PEQU_14973, PEQU_06598, PEQU_21079, PEQU_04852,
PEQU_29421, PEQU_01508, PEQU_21221, PEQU_04577, PEQU_05115, PEQU_34631, PEQU_22211, PEQU_17970, PEQU_22949, PEQU_29670, PEQU_29192, PEQU_02023, PEQU_25870, PEQU_14814, PEQU_10793, PEQU_33186, PEQU_05986, PEQU_40260, PEQU_31496, PEQU_37827, PEQU_23329, PEQU_08115, PEQU_17871, PEQU_35273, PEQU_33974
